# Phenylalanine, tyrosine and tryptophan biosynthesis - Staphylococcus agnetis
KEGG pathway sagq00400
Organism: Staphylococcus agnetis (Prokaryotes > Bacteria > Bacilli > Staphylococcus)
Projected from a reference pathway through KEGG orthologs, so not all of it need apply to this organism.
Class: Metabolism > Amino acid metabolism

## Shikimate pathway, phosphoenolpyruvate + erythrose-4P => chorismate (module M00022, complete in this genome)
1. Phosphoenolpyruvate + D-Erythrose 4-phosphate => 2-Dehydro-3-deoxy-D-arabino-heptonate 7-phosphate. Phosphoenolpyruvate + D-Erythrose 4-phosphate + H2O <=> 2-Dehydro-3-deoxy-D-arabino-heptonate 7-phosphate + Orthophosphate (R01826, EC 2.5.1.54). Catalysed by 3-deoxy-7-phosphoheptulonate synthase / chorismate mutase: EP23_04455.
2. 2-Dehydro-3-deoxy-D-arabino-heptonate 7-phosphate => 3-Dehydroquinate. 2-Dehydro-3-deoxy-D-arabino-heptonate 7-phosphate <=> 3-Dehydroquinate + Orthophosphate (R03083, EC 4.2.3.4). Catalysed by 3-dehydroquinate synthase: EP23_03220.
3. 3-Dehydroquinate <=> 3-Dehydroshikimate. 3-Dehydroquinate <=> 3-Dehydroshikimate + H2O (R03084, EC 4.2.1.10). Catalysed by 3-dehydroquinate dehydratase I: aroD (EP23_00225).
4. 3-Dehydroshikimate <=> Shikimate. Shikimate + NADP+ <=> 3-Dehydroshikimate + NADPH + H+ (R02413, EC 1.1.1.25). Catalysed by shikimate dehydrogenase: aroE (EP23_03845).
5. Shikimate => Shikimate 3-phosphate. ATP + Shikimate <=> ADP + Shikimate 3-phosphate (R02412, EC 2.7.1.71). Catalysed by shikimate kinase: EP23_03530.
6. Shikimate 3-phosphate <=> 5-O-(1-Carboxyvinyl)-3-phosphoshikimate. Phosphoenolpyruvate + Shikimate 3-phosphate <=> Orthophosphate + 5-O-(1-Carboxyvinyl)-3-phosphoshikimate (R03460, EC 2.5.1.19). Catalysed by 3-phosphoshikimate 1-carboxyvinyltransferase: aroA (EP23_03215).
7. 5-O-(1-Carboxyvinyl)-3-phosphoshikimate => Chorismate. 5-O-(1-Carboxyvinyl)-3-phosphoshikimate <=> Chorismate + Orthophosphate (R01714, EC 4.2.3.5). Catalysed by chorismate synthase: aroC (EP23_03225).

## Tryptophan biosynthesis, chorismate => tryptophan (module M00023, complete in this genome)
1. Chorismate => Anthranilate. Chorismate + Ammonia <=> Anthranilate + Pyruvate + H2O (R00985, EC 4.1.3.27). Catalysed by anthranilate synthase component I: EP23_07920; anthranilate synthase component II: EP23_07915. Alternatively: Chorismate + L-Glutamine <=> Anthranilate + Pyruvate + L-Glutamate (R00986, EC 4.1.3.27). Catalysed by anthranilate synthase component I: EP23_07920; anthranilate synthase component II: EP23_07915.
2. Anthranilate <=> N-(5-Phospho-D-ribosyl)anthranilate. N-(5-Phospho-D-ribosyl)anthranilate + Diphosphate <=> Anthranilate + 5-Phospho-alpha-D-ribose 1-diphosphate (R01073, EC 2.4.2.18). Catalysed by anthranilate phosphoribosyltransferase: trpD (EP23_07910).
3. N-(5-Phospho-D-ribosyl)anthranilate <=> 1-(2-Carboxyphenylamino)-1-deoxy-D-ribulose 5-phosphate (R03509, EC 5.3.1.24). Catalysed by phosphoribosylanthranilate isomerase: EP23_07900.
4. 1-(2-Carboxyphenylamino)-1-deoxy-D-ribulose 5-phosphate <=> Indoleglycerol phosphate. 1-(2-Carboxyphenylamino)-1-deoxy-D-ribulose 5-phosphate <=> Indoleglycerol phosphate + CO2 + H2O (R03508, EC 4.1.1.48). Catalysed by indole-3-glycerol phosphate synthase: trpC (EP23_07905).
5. Indoleglycerol phosphate <=> L-Tryptophan. L-Serine + Indoleglycerol phosphate <=> L-Tryptophan + D-Glyceraldehyde 3-phosphate + H2O (R02722, EC 4.2.1.20). Catalysed by tryptophan synthase alpha chain: EP23_07890; tryptophan synthase beta chain: trpB (EP23_07895).

## Phenylalanine biosynthesis, chorismate => phenylpyruvate => phenylalanine (module M00024, partly present)
1. Chorismate <=> Prephenate (R01715, EC 5.4.99.5). Catalysed by chorismate mutase: EP23_04055; 3-deoxy-7-phosphoheptulonate synthase / chorismate mutase: EP23_04455.
2. Prephenate => Phenylpyruvate. Prephenate <=> Phenylpyruvate + H2O + CO2 (R01373, EC 4.2.1.51). Catalysed by prephenate dehydratase: EP23_05740.
3. Phenylpyruvate <=> L-Phenylalanine. L-Phenylalanine + 2-Oxoglutarate <=> Phenylpyruvate + L-Glutamate (R00694, EC 2.6.1.9). Catalysed by histidinol-phosphate aminotransferase: EP23_08420, hisC (EP23_12045).

## Tyrosine biosynthesis, chorismate => HPP => tyrosine (module M00025, partly present)
1. Chorismate <=> Prephenate. Reaction R01715 (EP23_04055, EP23_04455), as in step 1 of module M00024.
2. Prephenate <=> 3-(4-Hydroxyphenyl)pyruvate. Prephenate + NAD+ <=> 3-(4-Hydroxyphenyl)pyruvate + CO2 + NADH + H+ (R01728, EC 1.3.1.12). Catalysed by prephenate dehydrogenase: EP23_02870.
3. 3-(4-Hydroxyphenyl)pyruvate <=> L-Tyrosine. L-Tyrosine + 2-Oxoglutarate <=> 3-(4-Hydroxyphenyl)pyruvate + L-Glutamate (R00734, EC 2.6.1.9). Catalysed by histidinol-phosphate aminotransferase: EP23_08420, hisC.

## Further reactions
  L-Arogenate => L-Phenylalanine. L-Arogenate <=> L-Phenylalanine + H2O + CO2 (R00691, EC 4.2.1.51). Catalysed by prephenate dehydratase: EP23_05740.
  Indoleglycerol phosphate <=> Indole. Indoleglycerol phosphate <=> Indole + D-Glyceraldehyde 3-phosphate (R02340, EC 4.2.1.20). Catalysed by tryptophan synthase alpha chain: EP23_07890; tryptophan synthase beta chain: trpB.
  Indole => L-Tryptophan. L-Serine + Indole <=> L-Tryptophan + H2O (R00674, EC 4.2.1.20). Catalysed by tryptophan synthase alpha chain: EP23_07890; tryptophan synthase beta chain: trpB.

## Modules complete in this genome
  Shikimate pathway, phosphoenolpyruvate + erythrose-4P => chorismate (M00022)
  Tryptophan biosynthesis, chorismate => tryptophan (M00023)
